A KEGG organism pathway
Organism: Parasalinivibrio latis (Prokaryotes > Bacteria > other Gammaproteobacteria > Parasalinivibrio)
Genes are placed on KEGG's reference pathway by orthology. The organism may not use every step.
Only part of this genome's gene assignments is listed here.

Reaction sequence 1:
1. GTP => Formamidopyrimidine nucleoside triphosphate. GTP + H2O <=> Formamidopyrimidine nucleoside triphosphate (R00428, EC 3.5.4.16). Catalysed by GTP cyclohydrolase IA: folE (NF212_07495).
2. Formamidopyrimidine nucleoside triphosphate => 2,5-Diaminopyrimidine nucleoside triphosphate. Formamidopyrimidine nucleoside triphosphate + H2O <=> 2,5-Diaminopyrimidine nucleoside triphosphate + Formate (R05046, EC 3.5.4.16). Catalysed by GTP cyclohydrolase IA: folE.
3. 2,5-Diaminopyrimidine nucleoside triphosphate <=> 2,5-Diamino-6-(5'-triphosphoryl-3',4'-trihydroxy-2'-oxopentyl)-amino-4-oxopyrimidine (R05048, EC 3.5.4.16). Catalysed by GTP cyclohydrolase IA: folE.
4. 2,5-Diamino-6-(5'-triphosphoryl-3',4'-trihydroxy-2'-oxopentyl)-amino-4-oxopyrimidine => 7,8-Dihydroneopterin 3'-triphosphate. 7,8-Dihydroneopterin 3'-triphosphate + H2O <=> 2,5-Diamino-6-(5'-triphosphoryl-3',4'-trihydroxy-2'-oxopentyl)-amino-4-oxopyrimidine (R04639, EC 3.5.4.16). Catalysed by GTP cyclohydrolase IA: folE.
5. 7,8-Dihydroneopterin 3'-triphosphate => 6-Carboxy-5,6,7,8-tetrahydropterin. 7,8-Dihydroneopterin 3'-triphosphate + H2O <=> 6-Carboxy-5,6,7,8-tetrahydropterin + Acetaldehyde + Triphosphate (R09959, EC 4.1.2.50). Catalysed by 6-pyruvoyltetrahydropterin/6-carboxytetrahydropterin synthase: queD (NF212_10295).
6. 6-Carboxy-5,6,7,8-tetrahydropterin => 7-Carboxy-7-carbaguanine. 6-Carboxy-5,6,7,8-tetrahydropterin <=> 7-Carboxy-7-carbaguanine + Ammonia (R10002, EC 4.3.99.3). Catalysed by 7-carboxy-7-deazaguanine synthase: queE (NF212_10290).
7. 7-Carboxy-7-carbaguanine => 7-Cyano-7-carbaguanine. 2 ATP + Ammonia + 7-Carboxy-7-carbaguanine <=> 2 AMP + 2 Diphosphate + 7-Cyano-7-carbaguanine (R09978, EC 6.3.4.20). Catalysed by 7-cyano-7-deazaguanine synthase: queC (NF212_05345).
8. 7-Cyano-7-carbaguanine => 7-Aminomethyl-7-carbaguanine. 7-Aminomethyl-7-carbaguanine + 2 NADP+ <=> 7-Cyano-7-carbaguanine + 2 NADPH + 2 H+ (R07605, EC 1.7.1.13). Catalysed by 7-cyano-7-deazaguanine reductase: queF (NF212_13755).

Reaction sequence 2 (genes listed for only part of it):
1. GTP => Formamidopyrimidine nucleoside triphosphate. Reaction R00428 (folE), as in step 1 of reaction sequence 1.
2. Formamidopyrimidine nucleoside triphosphate => 2,5-Diaminopyrimidine nucleoside triphosphate. Reaction R05046 (folE), as in step 2 of reaction sequence 1.
3. 2,5-Diaminopyrimidine nucleoside triphosphate => 2,5-Diamino-6-(5'-triphosphoryl-3',4'-trihydroxy-2'-oxopentyl)-amino-4-oxopyrimidine. Reaction R05048 (folE), as in step 3 of reaction sequence 1.
4. 2,5-Diamino-6-(5'-triphosphoryl-3',4'-trihydroxy-2'-oxopentyl)-amino-4-oxopyrimidine => 7,8-Dihydroneopterin 3'-triphosphate. Reaction R04639 (folE), as in step 4 of reaction sequence 1.
5. 7,8-Dihydroneopterin 3'-triphosphate => Dihydroneopterin phosphate. Reaction R04638.
6. Dihydroneopterin phosphate => 7,8-Dihydroneopterin. Reaction R04621.
7. 7,8-Dihydroneopterin => 6-(Hydroxymethyl)-7,8-dihydropterin. 7,8-Dihydroneopterin <=> Glycolaldehyde + 6-(Hydroxymethyl)-7,8-dihydropterin (R03504, EC 4.1.2.25). Catalysed by 7,8-dihydroneopterin aldolase/epimerase/oxygenase: folB (NF212_14935).
8. 6-(Hydroxymethyl)-7,8-dihydropterin => 6-Hydroxymethyl-7,8-dihydropterin diphosphate. ATP + 6-(Hydroxymethyl)-7,8-dihydropterin <=> AMP + 6-Hydroxymethyl-7,8-dihydropterin diphosphate (R03503, EC 2.7.6.3). Catalysed by 2-amino-4-hydroxy-6-hydroxymethyldihydropteridine diphosphokinase: folK (NF212_02285), folK (NF212_14930).
9. From the product of step 7: 6-(Hydroxymethyl)-7,8-dihydropterin => Dihydropteroate. 6-(Hydroxymethyl)-7,8-dihydropterin + 4-Aminobenzoate <=> Dihydropteroate + H2O (R03066, EC 2.5.1.15). Catalysed by dihydropteroate synthase: folP (NF212_14220).
10. From the product of step 8: 6-Hydroxymethyl-7,8-dihydropterin diphosphate => Dihydropteroate. 6-Hydroxymethyl-7,8-dihydropterin diphosphate + 4-Aminobenzoate <=> Diphosphate + Dihydropteroate (R03067, EC 2.5.1.15). Catalysed by dihydropteroate synthase: folP.
11. Dihydropteroate => Dihydrofolate. Reaction R02237.
12. Dihydrofolate <=> Tetrahydrofolate. Tetrahydrofolate + NAD+ <=> Dihydrofolate + NADH + H+ (R00936, EC 1.5.1.3). Catalysed by dihydrofolate reductase: folA (NF212_15270); dihydromonapterin reductase / dihydrofolate reductase: folM (NF212_24810). Alternatively: Tetrahydrofolate + NADP+ <=> Dihydrofolate + NADPH + H+ (R00939, EC 1.5.1.3). Catalysed by dihydrofolate reductase: folA; dihydromonapterin reductase / dihydrofolate reductase: folM.

Reaction sequence 3 (genes listed for only part of it):
1. GTP => (8S)-3',8-Cyclo-7,8-dihydroguanosine 5'-triphosphate. GTP + S-Adenosyl-L-methionine + Reduced acceptor <=> (8S)-3',8-Cyclo-7,8-dihydroguanosine 5'-triphosphate + 5'-Deoxyadenosine + L-Methionine + Acceptor (R09394, EC 4.1.99.22). Catalysed by GTP 3',8-cyclase: moaA (NF212_05835).
2. (8S)-3',8-Cyclo-7,8-dihydroguanosine 5'-triphosphate => Precursor Z. (8S)-3',8-Cyclo-7,8-dihydroguanosine 5'-triphosphate + H2O <=> Precursor Z + Diphosphate (R11372, EC 4.6.1.17). Catalysed by cyclic pyranopterin monophosphate synthase: moaC (NF212_05845).
3. Precursor Z => Molybdopterin. Precursor Z + 2 Thiocarboxy-[sulfur-carrier protein] <=> Molybdopterin + 2 Sulfur-carrier protein (R09395, EC 2.8.1.12). Catalysed by molybdopterin synthase catalytic subunit: moaE (NF212_05855).
4. Molybdopterin => Adenylated molybdopterin. ATP + Molybdopterin <=> Diphosphate + Adenylated molybdopterin (R09726, EC 2.7.7.75). Catalysed by molybdopterin adenylyltransferase: moaB (NF212_05840).
5. Adenylated molybdopterin => Molybdoenzyme molybdenum cofactor. Reaction R09735.

Further reactions:
- GTP => 2,5-Diamino-6-(5-phospho-D-ribosylamino)pyrimidin-4(3H)-one. GTP + 4 H2O <=> Formate + 2,5-Diamino-6-(5-phospho-D-ribosylamino)pyrimidin-4(3H)-one + 2 Orthophosphate (R00425, EC 3.5.4.25). Catalysed by 3,4-dihydroxy 2-butanone 4-phosphate synthase / GTP cyclohydrolase II: ribBA (NF212_04330).
- 7,8-Dihydroneopterin 3'-triphosphate => 6-Pyruvoyltetrahydropterin. 7,8-Dihydroneopterin 3'-triphosphate <=> 6-Pyruvoyltetrahydropterin + Triphosphate (R04286, EC 4.2.3.12). Catalysed by 6-pyruvoyltetrahydropterin/6-carboxytetrahydropterin synthase: queD.
- 7,8-Dihydroneopterin 3'-triphosphate <=> 7,8-Dihydromonapterin 3'-triphosphate (R11082, EC 5.1.99.7). Catalysed by D-erythro-7,8-dihydroneopterin triphosphate epimerase: folX (NF212_24815).
- 7,8-Dihydroneopterin => 7,8-Dihydroxanthopterin. 7,8-Dihydroneopterin + Oxygen <=> 7,8-Dihydroxanthopterin + Formate + Glycolaldehyde (R11037, EC 1.13.11.81). Catalysed by 7,8-dihydroneopterin aldolase/epimerase/oxygenase: folB.
- 7,8-Dihydroneopterin <=> 7,8-Dihydromonapterin (R11073, EC 5.1.99.8). Catalysed by 7,8-dihydroneopterin aldolase/epimerase/oxygenase: folB.
- 7,8-Dihydromonapterin => 5,6,7,8-Tetrahydromonapterin. 5,6,7,8-Tetrahydromonapterin + NADP+ <=> 7,8-Dihydromonapterin + NADPH + H+ (R11019, EC 1.5.1.50). Catalysed by dihydromonapterin reductase / dihydrofolate reductase: folM.
- Dihydrofolate <=> Folate. Dihydrofolate + NAD+ <=> Folate + NADH + H+ (R02235, EC 1.5.1.3). Catalysed by dihydrofolate reductase: folA.
- Folate => Tetrahydrofolate. Tetrahydrofolate + 2 NAD+ <=> Folate + 2 NADH + 2 H+ (R00937, EC 1.5.1.3). Catalysed by dihydrofolate reductase: folA.
- Folate => Tetrahydrofolate. Tetrahydrofolate + 2 NADP+ <=> Folate + 2 NADPH + 2 H+ (R00940, EC 1.5.1.3). Catalysed by dihydrofolate reductase: folA.
- Dihydrofolate <=> Folate. Dihydrofolate + NADP+ <=> Folate + NADPH + H+ (R02236, EC 1.5.1.3). Catalysed by dihydrofolate reductase: folA.
- Tetrahydrobiopterin => 4a-Hydroxytetrahydrobiopterin. L-Phenylalanine + Tetrahydrobiopterin + Oxygen <=> L-Tyrosine + 4a-Hydroxytetrahydrobiopterin (R07211, EC 1.14.16.1). Catalysed by phenylalanine-4-hydroxylase: phhA (NF212_23965).
- 7,8-Dihydrobiopterin => Tetrahydrobiopterin. Tetrahydrobiopterin + NADP+ <=> 7,8-Dihydrobiopterin + NADPH + H+ (R11765, EC 1.5.1.3). Catalysed by dihydrofolate reductase: folA.
- Chorismate => 4-Amino-4-deoxychorismate. Chorismate + L-Glutamine <=> 4-Amino-4-deoxychorismate + L-Glutamate (R01716, EC 2.6.1.85). Catalysed by para-aminobenzoate synthetase component I: pabB (NF212_07280).
- 4-Amino-4-deoxychorismate => 4-Aminobenzoate. 4-Amino-4-deoxychorismate <=> 4-Aminobenzoate + Pyruvate (R05553, EC 4.1.3.38). Catalysed by 4-amino-4-deoxychorismate lyase: pabC (NF212_10640).

Name of this pathway: Folate biosynthesis - Parasalinivibrio latis
KEGG pathway plas00790
Class: Metabolism > Metabolism of cofactors and vitamins

Modules complete in this genome:
- PreQ1 biosynthesis, GTP => 7-Aminomethyl-7-deazaguanine (M00988)
